A KEGG organism pathway
Organism: Dissulfurispira thermophila (Prokaryotes > Bacteria > Nitrospirota > Dissulfurispira)
Derived from the reference map by orthology, which does not show that the pathway is active here.

[Reaction sequence 1 (genes listed for only part of it)]
1. Chorismate => 3-[(1-Carboxyvinyl)oxy]benzoate. Chorismate <=> 3-[(1-Carboxyvinyl)oxy]benzoate + H2O (R10666, EC 4.2.1.151). Catalysed by chorismate dehydratase: mqnA (JZK55_18660).
2. 3-[(1-Carboxyvinyl)oxy]benzoate => 6-Amino-6-deoxyfutalosine. S-Adenosyl-L-methionine + 3-[(1-Carboxyvinyl)oxy]benzoate + H2O <=> 6-Amino-6-deoxyfutalosine + L-Methionine + HCO3- (R10667, EC 2.5.1.120). Catalysed by aminodeoxyfutalosine synthase: mqnE (JZK55_02930).
3. 6-Amino-6-deoxyfutalosine => Futalosine. Reaction R10695. No gene is listed for this step.
4. Futalosine => Dehypoxanthine futalosine. Futalosine + H2O <=> Dehypoxanthine futalosine + Hypoxanthine (R08587, EC 3.2.2.26). Catalysed by futalosine hydrolase: JZK55_03000.
5. Dehypoxanthine futalosine => Cyclic dehypoxanthine futalosine. Dehypoxanthine futalosine + S-Adenosyl-L-methionine <=> Cyclic dehypoxanthine futalosine + 5'-Deoxyadenosine + L-Methionine (R08588, EC 1.21.98.1). Catalysed by cyclic dehypoxanthinyl futalosine synthase: mqnC (JZK55_02940).
6. Cyclic dehypoxanthine futalosine => 1,4-Dihydroxy-6-naphthoate. Cyclic dehypoxanthine futalosine <=> 1,4-Dihydroxy-6-naphthoate + Glycerone (R08589, EC 4.1.99.29). Catalysed by 5,8-dihydroxy-2-naphthoate synthase: mqnD (JZK55_19110).

[Further reactions]
- 4-Hydroxybenzoate + all-trans-Polyprenyl diphosphate => 4-Hydroxy-3-polyprenylbenzoate. all-trans-Polyprenyl diphosphate + 4-Hydroxybenzoate <=> 4-Hydroxy-3-polyprenylbenzoate + Diphosphate (R05000, EC 2.5.1.39). Catalysed by 4-hydroxybenzoate polyprenyltransferase: JZK55_15360.
- 4-Hydroxy-3-polyprenylbenzoate => 2-Polyprenylphenol. 2-Polyprenylphenol + CO2 <=> 4-Hydroxy-3-polyprenylbenzoate (R04985, EC 4.1.1.98). Catalysed by 4-hydroxy-3-polyprenylbenzoate decarboxylase: JZK55_10810; flavin prenyltransferase: ubiX (JZK55_22580).

The pathway described above: Ubiquinone and other terpenoid-quinone biosynthesis - Dissulfurispira thermophila
KEGG pathway dtp00130
Class: Metabolism > Metabolism of cofactors and vitamins
